A KEGG organism pathway
Organism: Cellulomonas wangsupingiae (Prokaryotes > Bacteria > Actinomycetota > Cellulomonas)
Derived from the reference map by orthology, which does not show that the pathway is active here.

Reactions
  dTDP-glucose => dTDP-4-oxo-6-deoxy-D-glucose. dTDP-glucose <=> dTDP-4-oxo-6-deoxy-D-glucose + H2O (R06513, EC 4.2.1.46). Catalysed by dTDP-glucose 4,6-dehydratase: rfbB (NP075_12460).
  (S)-4-Hydroxymandelate => 4-Hydroxyphenylglyoxylate. (S)-4-Hydroxymandelate + Oxygen <=> 4-Hydroxyphenylglyoxylate + Hydrogen peroxide (R06633, EC 1.1.3.46). Catalysed by 4-hydroxymandelate oxidase: NP075_11210.

Name of this pathway: Biosynthesis of vancomycin group antibiotics - Cellulomonas wangsupingiae
KEGG pathway cwn01055
Class: Metabolism > Metabolism of terpenoids and polyketides
